Pathway: Taurine and hypotaurine metabolism - Flavobacterium gilvum
KEGG pathway fgl00430
Organism: Flavobacterium gilvum (Prokaryotes > Bacteria > Bacteroidota > Flavobacterium)
The steps and any description are KEGG's general ones. This genome's genes are matched to them by orthology.
Class: Metabolism > Metabolism of other amino acids

## Phosphate acetyltransferase-acetate kinase pathway, acetyl-CoA => acetate (module M00579, complete in this genome)
(1) Acetyl-CoA <=> Acetyl phosphate. Acetyl-CoA + Orthophosphate <=> CoA + Acetyl phosphate (R00230, EC 2.3.1.8). Catalysed by phosphate acetyltransferase: EM308_15095.
(2) Acetyl phosphate <=> Acetate. ATP + Acetate <=> ADP + Acetyl phosphate (R00315, EC 2.7.2.1). Catalysed by acetate kinase: EM308_15090.

## Further reactions
- L-Alanine <=> Pyruvate. L-Alanine + NAD+ + H2O <=> Pyruvate + Ammonia + NADH + H+ (R00396, EC 1.4.1.1). Catalysed by alanine dehydrogenase: EM308_08130, EM308_11370.

## Modules complete in this genome
- Phosphate acetyltransferase-acetate kinase pathway, acetyl-CoA => acetate (M00579)
